Organism: Elsinoe batatas. Proteins placed by automatic annotation (unreviewed entries).

Sub-pathway: (R)-lactate from methylglyoxal
Step 1 of 2: lactoylglutathione lyase (EC 4.4.1.5). Genes: KVT40_006883 (A0A8K0KXG1)
  (R)-S-lactoylglutathione = methylglyoxal + glutathione [RHEA:19069]
Step 2 of 2: hydroxyacylglutathione hydrolase (EC 3.1.2.6). Genes: KVT40_000362 (A0A8K0L8N3)
  an S-(2-hydroxyacyl)glutathione + H2O = a 2-hydroxy carboxylate + glutathione + H(+) [RHEA:21864]

Pathway: methylglyoxal degradation (secondary metabolite metabolism) in Elsinoe batatas.
